Glycogen metabolism in Nomascus leucogenys

Class: Glycan biosynthesis. Proteins placed by automatic annotation (unreviewed entries).

Other members. Genes: PHKA2 (G1RF55), PHKB (G1S171), PHKA1 (G1S931)
